Alpha-ribazole biosynthesis in Paenibacillus antri

Class: Nucleoside biosynthesis. Proteins placed by automatic annotation (unreviewed entries).

Sub-pathway: alpha-ribazole from 5,6-dimethylbenzimidazole
Step 1 of 2: nicotinate-nucleotide--dimethylbenzimidazole phosphoribosyltransferase (EC 2.4.2.21). Genes: cobT (FE782_15275, A0A5R9GBM1)
  5,6-dimethylbenzimidazole + nicotinate beta-D-ribonucleotide = alpha-ribazole 5'-phosphate + nicotinate + H(+) [RHEA:11196]
